Folate Metabolism in Mycobacterium franklinii CV002
Subsystem of EMBL GEMs Mycobacterium franklinii CV002, a genome-scale metabolic model of Mycobacterium franklinii CV002. It holds 16 reactions and 14 genes.
The model file names no subsystems; reactions are grouped by the subsystem or pathway that their identifiers have in BiGG, VMH, KEGG or MetaCyc, so a group may be only a fragment of its pathway.

- Glycolaldehyde + H2O + NAD+ => Glycolate + 2 H+ + NADH in the cytosol. Glycolaldehyde dehydrogenase (EC 1.2.1.21), encoded by WP_078333728.1 or WP_078333777.1 or WP_078335194.1.
- ATP + 2 Amino 4 hydroxy 6 hydroxymethyl 7 8 dihydropteridine => AMP + H+ + 2 Amino 4 hydroxy 6 hydroxymethyl 7 8 dihydropteridine diphosphate in the cytosol. 2-amino-4-hydroxy-6-hydroxymethyldihydropteridine diphosphokinase, encoded by WP_078334476.1.
- 4-Aminobenzoate + 2 Amino 4 hydroxy 6 hydroxymethyl 7 8 dihydropteridine diphosphate => Dihydropteroate + Diphosphate in the cytosol. Dihydropteroate synthase (EC 2.5.1.15), encoded by WP_078332983.1 or WP_078334370.1.
- 7,8-Dihydrofolate + NADP+ <=> NADPH + Folate in the cytosol. Dihydrofolate reductase, no gene assigned.
- NADPH + Folate => 7,8-Dihydrofolate + NADP+ in the cytosol. Folate reductase (EC 1.5.1.3), encoded by BKG76_RS23455.
- 5-Formyltetrahydrofolate + H+ => H2O + 5,10-Methenyltetrahydrofolate in the cytosol. Aminomethyltransferase (EC 2.1.2.10), encoded by WP_078335131.1.
- H2O + 5,10-Methenyltetrahydrofolate <=> 10-Formyltetrahydrofolate + H+ in the cytosol. Methenyltetrahydrofolate cyclohydrolase (EC 3.5.4.9), encoded by WP_078333054.1.
- 10-Formyltetrahydrofolate + H2O => Formate + H+ + 5,6,7,8-Tetrahydrofolate in the cytosol. Formyltetrahydrofolate deformylase (EC 3.5.1.10), encoded by WP_078332630.1.
- Glycine + NAD+ + 5,6,7,8-Tetrahydrofolate => CO2 + 5,10-Methylenetetrahydrofolate + NADH + Ammonium in the cytosol. Glycine Cleavage System (EC 2.1.2.10), encoded by gcvH.
- 5,10-Methylenetetrahydrofolate + NADP+ <=> 5,10-Methenyltetrahydrofolate + NADPH in the cytosol. Methylenetetrahydrofolate dehydrogenase (NADP) (EC 1.5.1.5), encoded by WP_078333054.1.
- H2O + 5,10-Methenyltetrahydrofolate => 5-Formyltetrahydrofolate + H+ in the cytosol. Tetrahydrofolate aminomethyltransferase (EC 2.1.2.10), encoded by WP_070936159.1.
- 5-Formyltetrahydrofolate + ATP => ADP + 5,10-Methenyltetrahydrofolate + Phosphate in the cytosol. 5 formethyltetrahydrofolate cyclo ligase (EC 6.3.3.2), encoded by WP_078332438.1.
- 5,10-Methylenetetrahydrofolate + NAD+ => 5,10-Methenyltetrahydrofolate + NADH in the cytosol. Methylenetetrahydrofolate dehydrogenase  NAD (EC 1.5.1.15), encoded by WP_078333054.1.
- 2 H+ + 5,10-Methylenetetrahydrofolate + NADH => 5-Methyltetrahydrofolate + NAD+ in the cytosol. 5,10-methylenetetrahydrofolate reductase (NADH) (EC 1.5.1.20), encoded by WP_078334994.1.
- H+ + 5,10-Methylenetetrahydrofolate + NADH => 5-Methyltetrahydrofolate + NAD+ in the cytosol. 5,10-methylenetetrahydrofolate reductase (NADH) (EC 1.5.1.20), encoded by WP_078334994.1.
- 2 H+ + 5,10-Methylenetetrahydrofolate + NADPH => 5-Methyltetrahydrofolate + NADP+ in the cytosol. 5 10 methylenetetrahydrofolatereductase  NADPH (EC 1.5.1.20), encoded by WP_078334994.1.